A KEGG organism pathway
Organism: Spongiibacter sp. IMCC21906 (Prokaryotes > Bacteria > other Gammaproteobacteria > Spongiibacter)
Projected from a reference pathway through KEGG orthologs, so not all of it need apply to this organism.

Reactions
  L-Tyrosine <=> 3-(4-Hydroxyphenyl)pyruvate. L-Tyrosine + 2-Oxoglutarate <=> 3-(4-Hydroxyphenyl)pyruvate + L-Glutamate (R00734, EC 2.6.1.9). Catalysed by histidinol-phosphate aminotransferase: IMCC21906_02399, IMCC21906_01191.
  4-Hydroxyphenylacetaldehyde => 4-Hydroxyphenylethanol. 4-Hydroxyphenylethanol + NAD+ <=> 4-Hydroxyphenylacetaldehyde + NADH + H+ (R04304, EC 1.1.1.90). Catalysed by aryl-alcohol dehydrogenase: IMCC21906_01384, IMCC21906_00390, IMCC21906_00771.
  Succinate semialdehyde => Succinate. Succinate semialdehyde + NAD+ + H2O <=> Succinate + NADH + H+ (R00713, EC 1.2.1.16). Catalysed by succinate-semialdehyde dehydrogenase / glutarate-semialdehyde dehydrogenase: IMCC21906_03069, IMCC21906_00006.
  Succinate semialdehyde => Succinate. Succinate semialdehyde + NADP+ + H2O <=> Succinate + NADPH + H+ (R00714, EC 1.2.1.16, 1.2.1.79). Catalysed by succinate-semialdehyde dehydrogenase / glutarate-semialdehyde dehydrogenase: IMCC21906_03069, IMCC21906_00006.
  3,4-Dihydroxyphenylethyleneglycol <=> 3,4-Dihydroxymandelaldehyde. 3,4-Dihydroxyphenylethyleneglycol + NAD+ <=> 3,4-Dihydroxymandelaldehyde + NADH + H+ (R04880, EC 1.1.1.1). Catalysed by S-(hydroxymethyl)glutathione dehydrogenase / alcohol dehydrogenase: IMCC21906_01885.

The pathway described above: Tyrosine metabolism - Spongiibacter sp. IMCC21906
KEGG pathway spoi00350
Class: Metabolism > Amino acid metabolism
